Organism: Ananas comosus
Source: MapMan bin assignment (PLAZA 5.0)

Genes assigned to this bin (2):
- LOC109729059 (dolichyl-diphosphooligosaccharide--protein glycosyltransferase subunit STT3B)
- Aco005622

MapMan bin: Protein modification > glycosylation > N-linked glycosylation > oligosaccharyl transferase (OST) complex > component STT3
Identifier: 18.1.1.5.7
Parent bin: Protein modification > glycosylation > N-linked glycosylation > oligosaccharyl transferase (OST) complex
